Organism: Lonchura striata. Proteins placed by automatic annotation (unreviewed entries).

Sub-pathway: acetoacetate and fumarate from L-phenylalanine
Step 1 of 6: phenylalanine 4-monooxygenase (EC 1.14.16.1). Genes: PAH (RLOC_00004008, A0A218UWU1)
  (6R)-L-erythro-5,6,7,8-tetrahydrobiopterin + L-phenylalanine + O2 = (4aS,6R)-4a-hydroxy-L-erythro-5,6,7,8-tetrahydrobiopterin + L-tyrosine [RHEA:20273]
Step 2 of 6: tyrosine transaminase (EC 2.6.1.5); aromatic-amino-acid transaminase (EC 2.6.1.57). Genes: TAT (RLOC_00007436, A0A218UTD1)
  L-tyrosine + 2-oxoglutarate = 3-(4-hydroxyphenyl)pyruvate + L-glutamate [RHEA:15093]
Step 4 of 6: homogentisate 1,2-dioxygenase (EC 1.13.11.5). Genes: HGD (RLOC_00011943, A0A218VDC5)
  homogentisate + O2 = 4-maleylacetoacetate + H(+) [RHEA:15449]
Step 5 of 6: maleylacetoacetate isomerase (EC 5.2.1.2); glutathione transferase (EC 2.5.1.18). Genes: GSTZ1 (RLOC_00011093, A0A218VEZ0)
  4-maleylacetoacetate = 4-fumarylacetoacetate [RHEA:14817]
  RX + glutathione = an S-substituted glutathione + a halide anion + H(+) [RHEA:16437]
Step 6 of 6: fumarylacetoacetase (EC 3.7.1.2). Genes: FAH (RLOC_00012525, A0A218V857)
  4-fumarylacetoacetate + H2O = acetoacetate + fumarate + H(+) [RHEA:10244]

Pathway: L-phenylalanine degradation (amino-acid degradation) in Lonchura striata.
